Organism: Haematobacter massiliensis OT1, genome GCF_004328555.1 (Alphaproteobacteria); 15 of 15 orthologous groups of one pathway present.

- NuoB, NADH:ubiquinone oxidoreductase 20 kD subunit (chain B) or related Fe-S oxidoreductase (COG0377; EC 7.1.1.2): HmaOT1_RS06245 (WP_176408582.1, 177 aa)
  a ubiquinone + NADH + 5 H(+)(in) = a ubiquinol + NAD(+) + 4 H(+)(out)
- NuoD, NADH:ubiquinone oxidoreductase 49 kD subunit (chain D) (COG0649; EC 7.1.1.2): HmaOT1_RS06255 (WP_035713910.1, 402 aa)
  a ubiquinone + NADH + 5 H(+)(in) = a ubiquinol + NAD(+) + 4 H(+)(out)
- NuoK, NADH:ubiquinone oxidoreductase subunit 11 or 4L (chain K) (COG0713; EC 7.1.1.2): HmaOT1_RS06305 (WP_035713889.1, 101 aa)
  a ubiquinone + NADH + 5 H(+)(in) = a ubiquinol + NAD(+) + 4 H(+)(out)
- NuoA, NADH:ubiquinone oxidoreductase subunit 3 (chain A) (COG0838; EC 7.1.1.2): HmaOT1_RS06240 (WP_035713914.1, 121 aa)
  a ubiquinone + NADH + 5 H(+)(in) = a ubiquinol + NAD(+) + 4 H(+)(out)
- NuoJ, NADH:ubiquinone oxidoreductase subunit 6 (chain J) (COG0839; EC 7.1.1.2): HmaOT1_RS06300 (WP_035713891.1, 202 aa)
  a ubiquinone + NADH + 5 H(+)(in) = a ubiquinol + NAD(+) + 4 H(+)(out)
- NuoC, NADH:ubiquinone oxidoreductase 27 kD subunit (chain C) (COG0852; EC 7.1.1.2): HmaOT1_RS06250 (WP_035713913.1, 204 aa)
  a ubiquinone + NADH + 5 H(+)(in) = a ubiquinol + NAD(+) + 4 H(+)(out)
- NuoH, NADH:ubiquinone oxidoreductase subunit 1 (chain H) (COG1005; EC 7.1.1.2): HmaOT1_RS06285 (WP_035713896.1, 345 aa)
  a ubiquinone + NADH + 5 H(+)(in) = a ubiquinol + NAD(+) + 4 H(+)(out)
- NuoN, NADH:ubiquinone oxidoreductase subunit 2 (chain N) (COG1007; EC 7.1.1.2): HmaOT1_RS06320 (WP_088217076.1, 479 aa)
  a ubiquinone + NADH + 5 H(+)(in) = a ubiquinol + NAD(+) + 4 H(+)(out)
- NuoM, NADH:ubiquinone oxidoreductase subunit 4 (chain M) (COG1008; EC 7.1.1.2): HmaOT1_RS06315 (WP_035713885.1, 514 aa)
  a ubiquinone + NADH + 5 H(+)(in) = a ubiquinol + NAD(+) + 4 H(+)(out)
- NuoL, Membrane H+-translocase/NADH:ubiquinone oxidoreductase subunit 5 (chain L)/Multisubunit Na+/H+ antiporter, MnhA subunit (COG1009; EC 7.1.1.2): HmaOT1_RS02420 (WP_035707313.1, 971 aa), HmaOT1_RS06310 (WP_035713887.1, 738 aa), HmaOT1_RS16285 (WP_035710774.1, 746 aa)
  a ubiquinone + NADH + 5 H(+)(in) = a ubiquinol + NAD(+) + 4 H(+)(out)
- NuoG, NADH dehydrogenase/NADH:ubiquinone oxidoreductase 75 kD subunit (chain G) (COG1034; EC 7.1.1.2): HmaOT1_RS06280 (WP_035713898.1, 673 aa)
  a ubiquinone + NADH + 5 H(+)(in) = a ubiquinol + NAD(+) + 4 H(+)(out)
- NuoI, Formate hydrogenlyase subunit 6/NADH:ubiquinone oxidoreductase 23 kD subunit (chain I) (COG1143; EC 7.1.1.2): HmaOT1_RS06290 (WP_035713893.1, 164 aa)
  a ubiquinone + NADH + 5 H(+)(in) = a ubiquinol + NAD(+) + 4 H(+)(out)
- NuoF, NADH:ubiquinone oxidoreductase, NADH-binding 51 kD subunit (chain F) (COG1894; EC 7.1.1.2): HmaOT1_RS17940 (WP_035711637.1, 508 aa)
  a ubiquinone + NADH + 5 H(+)(in) = a ubiquinol + NAD(+) + 4 H(+)(out)
- NuoE, NADH:ubiquinone oxidoreductase 24 kD subunit (chain E) (COG1905; EC 7.1.1.2): HmaOT1_RS06260 (WP_035713907.1, 425 aa), HmaOT1_RS17935 (WP_165496733.1, 146 aa)
  a ubiquinone + NADH + 5 H(+)(in) = a ubiquinol + NAD(+) + 4 H(+)(out)
- NDUFA12, NADH:ubiquinone oxidoreductase NDUFA12 subunit (Leigh syndrome) (COG3761): HmaOT1_RS04165 (WP_035708043.1, 124 aa)

Pathway or system: NADH dehydrogenase.
